Protein biosynthesis > translation initiation > Pre-Initiation Complex (PIC) module > eIF3 mRNA-to-PIC binding complex > component eIF3e
Sorghum bicolor, MapMan bin assignment (PLAZA 5.0)

Identifier: 17.4.1.3.5
Parent bin: Protein biosynthesis > translation initiation > Pre-Initiation Complex (PIC) module > eIF3 mRNA-to-PIC binding complex

Genes assigned to this bin (1):
- LOC110432469 (eukaryotic translation initiation factor 3 subunit E)
